L-isoleucine biosynthesis in Oscillibacter hominis

Class: Amino-acid biosynthesis. Proteins placed by automatic annotation (unreviewed entries).

Sub-pathway: L-isoleucine from 2-oxobutanoate
Step 1 of 4: acetolactate synthase (EC 2.2.1.6). Genes: ilvN (H8790_11295, A0A7G9B388), ilvB (H8790_11300, A0A7G9B389)
  2 pyruvate + H(+) = (2S)-2-acetolactate + CO2 [RHEA:25249]
Step 2 of 4: ketol-acid reductoisomerase (NADP(+)) (EC 1.1.1.86); ketol-acid reductoisomerase [NAD(P)(+)] (EC 1.1.1.383). Genes: ilvC (H8790_11290, A0A7G9B387)
  (2R)-2,3-dihydroxy-3-methylbutanoate + NADP(+) = (2S)-2-acetolactate + NADPH + H(+) [RHEA:22068]
  (2R,3R)-2,3-dihydroxy-3-methylpentanoate + NADP(+) = (S)-2-ethyl-2-hydroxy-3-oxobutanoate + NADPH + H(+) [RHEA:13493]
Step 3 of 4: dihydroxy-acid dehydratase (EC 4.2.1.9). Genes: ilvD (H8790_11285, A0A7G9B386)
  (2R)-2,3-dihydroxy-3-methylbutanoate = 3-methyl-2-oxobutanoate + H2O [RHEA:24809]
  (2R,3R)-2,3-dihydroxy-3-methylpentanoate = (S)-3-methyl-2-oxopentanoate + H2O [RHEA:27694]
Step 4 of 4: branched-chain-amino-acid transaminase (EC 2.6.1.42). Genes: H8790_09030 (A0A7G9B8J0)
  L-leucine + 2-oxoglutarate = 4-methyl-2-oxopentanoate + L-glutamate [RHEA:18321]
  L-valine + 2-oxoglutarate = 3-methyl-2-oxobutanoate + L-glutamate [RHEA:24813]
  L-isoleucine + 2-oxoglutarate = (S)-3-methyl-2-oxopentanoate + L-glutamate [RHEA:24801]
